Path2Models BMID000000141332: Pantothenate and CoA biosynthesis
Organism: Sulfurihydrogenibium sp. (strain YO3AOP1)
20 reactions and 27 genes.
The model assigns no subsystems; reactions are grouped by the KEGG pathway of their KEGG reaction, so a group may be only a fragment of its pathway. Arrows are two-way because the pipeline did not curate directions.

1. pyruvate:pyruvate acetaldehydetransferase (decarboxylating), EC 2.2.1.6, 4.1.3.18
   H(+) + 2 pyruvate ⇌ CO(2) + 2-acetyllactate  (intracellular)
   Genes: SYO3AOP1_0230 or SYO3AOP1_0231 or MetaCyc_GI6I_237_MONOMER
   KEGG R00006, R00226

2. 2,3-Dihydroxy-3-methylbutanoate:NADP+ oxidoreductase (isomerizing), EC 1.1.1.86
   H(+) + 2-acetyllactate + NADPH ⇌ NADP(+) + 2,3-dihydroxy-3-methylbutanoate  (intracellular)
   Genes: SYO3AOP1_0228 or MetaCyc_GI6I_235_MONOMER
   KEGG R03051, R04439

3. 2,3-Dihydroxy-3-methylbutanoate hydro-lyase, EC 4.2.1.9
   2,3-dihydroxy-3-methylbutanoate ⇌ H2O + 3-methyl-2-oxobutanoate  (intracellular)
   Genes: SYO3AOP1_1275 or MetaCyc_GI6I_1323_MONOMER
   KEGG R01209, R04441

4. L-Valine:2-oxoglutarate aminotransferase, EC 2.6.1.42, 2.6.1.6
   3-methyl-2-oxobutanoate + L-glutamate ⇌ L-valine zwitterion + 2-oxoglutarate  (intracellular)
   Genes: SYO3AOP1_1228 or MetaCyc_GI6I_1275_MONOMER
   KEGG R01214

5. 5,10-Methylenetetrahydrofolate:3-methyl-2-oxobutanoate hydroxymethyltransferase, EC 2.1.2.11
   (6R)-5,10-methylenetetrahydrofolate + H2O + 3-methyl-2-oxobutanoate ⇌ (6S)-5,6,7,8-tetrahydrofolate + 2-dehydropantoate  (intracellular)
   Genes: SYO3AOP1_0955 or MetaCyc_GI6I_998_MONOMER
   KEGG R01226

6. (R)-Pantoate:NADP+ 2-oxidoreductase, EC 1.1.1.169
   H(+) + NADPH + 2-dehydropantoate ⇌ NADP(+) + (R)-pantoate  (intracellular)
   Genes: SYO3AOP1_0377 or MetaCyc_GI6I_398_MONOMER
   KEGG R02472

7. (R)-Pantoate:beta-alanine ligase (AMP-forming), EC 6.3.2.1
   H(+) + diphosphate(3-) + AMP + (R)-pantothenate ⇌ beta-alanine zwitterion + ATP + (R)-pantoate  (intracellular)
   Genes: SYO3AOP1_1524 or MetaCyc_GI6I_1574_MONOMER
   KEGG R02473

8. L-aspartate 1-carboxy-lyase (beta-alanine-forming), EC 4.1.1.11, 4.1.1.15
   H(+) + L-aspartate(1-) ⇌ CO(2) + beta-alanine zwitterion  (intracellular)
   Genes: SYO3AOP1_0410 or MetaCyc_GI6I_433_MONOMER
   KEGG R00489

9. Pantothenate amidohydrolase, EC 3.5.1.22
   H2O + (R)-pantothenate ⇌ beta-alanine zwitterion + (R)-pantoate  (intracellular)
   Genes: SYO3AOP1_1524
   KEGG R02474

10. N-[(R)-4'-Phosphopantothenoyl]-L-cysteine carboxy-lyase, EC 4.1.1.36
   H(+) + N-[(R)-4-phosphonatopantothenoyl]-L-cysteinate ⇌ CO(2) + D-pantetheine 4'-phosphate  (intracellular)
   Genes: SYO3AOP1_1251 or MetaCyc_GI6I_1299_MONOMER
   KEGG R03269

11. ATP:pantothenate 4'-phosphotransferase, EC 2.7.1.33, 2.7.1.34
   H(+) + D-pantetheine 4'-phosphate + ADP ⇌ pantetheine + ATP  (intracellular)
   Genes: SYO3AOP1_1376
   KEGG R02971

12. ATP:pantetheine-4'-phosphate adenylyltransferase, EC 2.7.7.3
   H(+) + ATP + D-pantetheine 4'-phosphate ⇌ diphosphate(3-) + 3'-dephospho-CoA(2-)  (intracellular)
   Genes: SYO3AOP1_0181 or MetaCyc_GI6I_188_MONOMER
   KEGG R03035

13. ATP:dephospho-CoA 3'-phosphotransferase, EC 2.7.1.24
   H(+) + CoA + ADP ⇌ ATP + 3'-dephospho-CoA(2-)  (intracellular)
   Genes: SYO3AOP1_1121 or MetaCyc_GI6I_1165_MONOMER
   KEGG R00130

14. Dephospho-CoA nucleotidohydrolase, EC 3.6.1.9
   H2O + 3'-dephospho-CoA(2-) ⇌ 2 H(+) + AMP + D-pantetheine 4'-phosphate  (intracellular)
   Genes: SYO3AOP1_0181
   KEGG R03036

15. [Acyl-carrier-protein] 4'-pantetheine-phosphohydrolase, EC 3.1.4.14
   H2O + holo-[acyl-carrier protein] ⇌ apo-[acyl-carrier protein] + D-pantetheine 4'-phosphate  (intracellular)
   KEGG R01623

16. CoA:apo-[acyl-carrier-protein] pantetheinephosphotransferase, EC 2.7.8.-, 2.7.8.7
   CoA + apo-[acyl-carrier protein] ⇌ adenosine 3',5'-bisphosphate + holo-[acyl-carrier protein]  (intracellular)
   Genes: SYO3AOP1_1668 or MetaCyc_GI6I_1719_MONOMER
   KEGG R01625

17. (R)-4'-Phosphopantothenate:L-cysteine ligase, EC 6.3.2.5
   H(+) + diphosphate(3-) + AMP + N-[(R)-4-phosphonatopantothenoyl]-L-cysteinate ⇌ ATP + (R)-4'-phosphopantothenate + L-cysteine zwitterion  (intracellular)
   Genes: SYO3AOP1_1251
   KEGG R04230

18. (R)-4'-Phosphopantothenate:L-cysteine ligase, EC 6.3.2.5
   (R)-4'-phosphopantothenate + L-cysteine zwitterion + CTP(3-) ⇌ H(+) + diphosphate(3-) + CMP + N-[(R)-4-phosphonatopantothenoyl]-L-cysteinate  (intracellular)
   Genes: SYO3AOP1_1251 or MetaCyc_GI6I_1299_MONOMER
   KEGG R04231

19. ATP:pantothenate 4'-phosphotransferase, EC 2.7.1.33
   H(+) + N-[(R)-4-phosphonatopantothenoyl]-L-cysteinate + ADP ⇌ ATP + N-[(R)-pantothenoyl]-L-cysteinate  (intracellular)
   Genes: SYO3AOP1_1376
   KEGG R04391

20. ATP:pantothenate 4'-phosphotransferase, EC 2.7.1.33
   H(+) + (R)-4'-phosphopantothenate + ADP ⇌ ATP + (R)-pantothenate  (intracellular)
   Genes: SYO3AOP1_1376 or MetaCyc_GI6I_1425_MONOMER
   KEGG R03018

Genes: SYO3AOP1_1228, MetaCyc_GI6I_1275_MONOMER, SYO3AOP1_1275, MetaCyc_GI6I_1323_MONOMER, SYO3AOP1_0230, SYO3AOP1_0231, MetaCyc_GI6I_237_MONOMER, SYO3AOP1_1524, MetaCyc_GI6I_1574_MONOMER, SYO3AOP1_0410, MetaCyc_GI6I_433_MONOMER, SYO3AOP1_1121, MetaCyc_GI6I_1165_MONOMER, SYO3AOP1_1668, MetaCyc_GI6I_1719_MONOMER, SYO3AOP1_1376, SYO3AOP1_1251, MetaCyc_GI6I_1299_MONOMER, MetaCyc_GI6I_1425_MONOMER, SYO3AOP1_0377, MetaCyc_GI6I_398_MONOMER, SYO3AOP1_0955, MetaCyc_GI6I_998_MONOMER, SYO3AOP1_0228, MetaCyc_GI6I_235_MONOMER, SYO3AOP1_0181, MetaCyc_GI6I_188_MONOMER